Solute transport > carrier-mediated transport > CDF superfamily > CaCA family > cation:calcium cation exchanger (CCX)
Anthoceros agrestis, MapMan bin assignment (PLAZA 5.0)

Identifier: 24.2.9.1.2
Parent bin: Solute transport > carrier-mediated transport > CDF superfamily > CaCA family

Genes assigned to this bin (2):
- AagrBONN_evm.TU.Sc2ySwM_117.342
- AagrBONN_evm.TU.Sc2ySwM_228.4130
